Organism: Fluviispira sanaruensis. Proteins placed by automatic annotation (unreviewed entries).

Sub-pathway: XMP from IMP
Step 1 of 1: IMP dehydrogenase (EC 1.1.1.205). Genes: guaB (JCM31447_29120, A0A4P2VN39)
  IMP + NAD(+) + H2O = XMP + NADH + H(+) [RHEA:11708]

Pathway: XMP biosynthesis via de novo pathway (purine metabolism) in Fluviispira sanaruensis.
